L-proline biosynthesis in Schistosoma curassoni

Class: Amino-acid biosynthesis. Proteins placed by automatic annotation (unreviewed entries).

Sub-pathway: L-glutamate 5-semialdehyde from L-glutamate
Step 2 of 2: glutamate-5-semialdehyde dehydrogenase (EC 1.2.1.41); glutamate 5-kinase (EC 2.7.2.11). Genes: SCUD_LOCUS8881 (A0A183K1L8)
  L-glutamate 5-semialdehyde + phosphate + NADP(+) = L-glutamyl 5-phosphate + NADPH + H(+) [RHEA:19541]
  L-glutamate + ATP = L-glutamyl 5-phosphate + ADP [RHEA:14877]

Sub-pathway: L-glutamate 5-semialdehyde from L-ornithine
Step 1 of 1: ornithine aminotransferase (EC 2.6.1.13). Genes: SCUD_LOCUS12228 (A0A183KB40)
  a 2-oxocarboxylate + L-ornithine = L-glutamate 5-semialdehyde + an L-alpha-amino acid [RHEA:13877]

Not placed at a step:
Other members. Genes: SCUD_LOCUS9411 (A0A183K346)
